DNA damage response > mismatch repair (MMR) > MSH2-x mismatch repair heterodimer components
Spirodela polyrhiza, MapMan bin assignment (PLAZA 5.0)

Identifier: 14.7.1
Parent bin: DNA damage response > mismatch repair (MMR)
Child terms with annotated genes: DNA damage response > mismatch repair (MMR) > MSH2-x mismatch repair heterodimer components > component MSH2 (1); DNA damage response > mismatch repair (MMR) > MSH2-x mismatch repair heterodimer components > component MSH3 (1); DNA damage response > mismatch repair (MMR) > MSH2-x mismatch repair heterodimer components > component MSH6 (1)

DNA damage response > mismatch repair (MMR) > MSH2-x mismatch repair heterodimer components > component MSH2 (1):
- Spipo19G0029400

DNA damage response > mismatch repair (MMR) > MSH2-x mismatch repair heterodimer components > component MSH3 (1):
- Spipo1G0034800

DNA damage response > mismatch repair (MMR) > MSH2-x mismatch repair heterodimer components > component MSH6 (1):
Spipo3G0025100
